alpha-Linolenic acid metabolism - Xanthomonas sacchari
KEGG pathway xsa00592
Organism: Xanthomonas sacchari (Prokaryotes > Bacteria > other Gammaproteobacteria > Xanthomonas)
Projected from a reference pathway through KEGG orthologs, so not all of it need apply to this organism.
Class: Metabolism > Lipid metabolism

[Reactions]
- 3-Oxo-OPC8-CoA => OPC6-CoA. OPC6-CoA + Acetyl-CoA <=> CoA + 3-Oxo-OPC8-CoA (R07891, EC 2.3.1.16). Catalysed by acetyl-CoA acyltransferase: SB85_02865.
- 3-Oxo-OPC6-CoA => OPC4-CoA. OPC4-CoA + Acetyl-CoA <=> CoA + 3-Oxo-OPC6-CoA (R07895, EC 2.3.1.16). Catalysed by acetyl-CoA acyltransferase: SB85_02865.
- 3-Oxo-OPC4-CoA => (+)-7-Isojasmonic acid CoA. (+)-7-Isojasmonic acid CoA + Acetyl-CoA <=> CoA + 3-Oxo-OPC4-CoA (R07899, EC 2.3.1.16). Catalysed by acetyl-CoA acyltransferase: SB85_02865.
- Phosphatidylcholine => (9Z,12Z,15Z)-Octadecatrienoic acid. Phosphatidylcholine + H2O <=> 1-Acyl-sn-glycero-3-phosphocholine + (9Z,12Z,15Z)-Octadecatrienoic acid (R07859, EC 3.1.1.4). Catalysed by phospholipase A1/A2: SB85_03775.
- Phosphatidylcholine => (9Z,12Z,15Z)-Octadecatrienoic acid. Phosphatidylcholine + H2O <=> 2-Acyl-sn-glycero-3-phosphocholine + (9Z,12Z,15Z)-Octadecatrienoic acid (R07860, EC 3.1.1.32). Catalysed by phospholipase A1/A2: SB85_03775.

[Compounds on the reference map, across all species]
Phosphatidylcholine; (9S,13S,15Z)-12-Oxophyto-10,15-dienoate; (9Z,15Z)-(13S)-12,13-Epoxyoctadeca-9,11,15-trienoic acid; (9S,13S,15Z)-12-Oxo-10,11-dihydrophyto-15-enoate; 13(S)-HPOT; (9Z,12Z,15Z)-Octadecatrienoic acid; (-)-Jasmonic acid; 3-Hexenol; Methyl jasmonate; Stearidonic acid; Traumatic acid; Traumatin; 3-Hexenal; 12-Oxo-9(Z)-dodecenoic acid; 13(S)-HOT; (+)-7-Isojasmonic acid; (+)-7-Isomethyljasmonate; Etherolenic acid; Colnelenic acid; 9(S)-HPOT; 9-Oxononanoic acid; 3,6-Nonadienal; 9,10-EOT; 10-OPDA; 9(S)-HOT; OPC8-CoA; trans-2-Enoyl-OPC8-CoA; 3-Oxo-OPC8-CoA; OPC6-CoA; trans-2-Enoyl-OPC6-CoA; 3-Oxo-OPC6-CoA; OPC4-CoA; trans-2-Enoyl-OPC4-CoA; 3-Oxo-OPC4-CoA; (+)-7-Isojasmonic acid CoA; 2(R)-HPOT; 2(R)-HOT; Heptadecatrienal; Norlinolenic acid; Volicitin; 17-Hydroxylinolenic acid; (3Z)-Hex-3-en-1-yl acetate; 9-Hydroxy-12-oxo-10(E),15(Z)-octadecadienoic acid; 9-Hydroxy-12-oxo-15(Z)-octadecenoic acid
